Pathway: Bacterial secretion system - Candidatus Chlamydia sanziniae
KEGG pathway csaz03070
Organism: Candidatus Chlamydia sanziniae (Prokaryotes > Bacteria > Chlamydiota > Chlamydia)
The steps and any description are KEGG's general ones. This genome's genes are matched to them by orthology.
Class: Environmental Information Processing > Membrane transport

Gram-negative bacteria secrete a wide range of proteins whose functions include biogenesis of organelles, such as pilli and flagella, nutrient acquisition, virulence, and efflux of drugs and other toxins. Six distinct secretion systems have been shown to mediate protein export through the inner and outer membranes of Gram-negative bacteria. These pathways are highly conserved throughout the Gram-negative bacterial species. In Gram-positive bacteria, secreted proteins are commonly translocated across the single membrane by the Sec pathway or the two-arginine (Tat) pathway.

## Genes
Cs308_0444: general secretion pathway protein D [K02453]
Cs308_0445: general secretion pathway protein E [K02454; EC 7.4.2.8]
Cs308_0446: general secretion pathway protein F [K02455]
Cs308_0467: preprotein translocase subunit SecA [K03070; EC 7.4.2.8]
Cs308_0688: preprotein translocase subunit SecE [K03073]
Cs308_0036: preprotein translocase subunit SecG [K03075]
Cs308_0259: preprotein translocase subunit SecY [K03076]
Cs308_0730: signal recognition particle subunit SRP54 [K03106; EC 3.6.5.4]
Cs308_0595: fused signal recognition particle receptor [K03110]
Cs308_0511: preprotein translocase subunit YajC [K03210]
Cs308_0883: YidC/Oxa1 family membrane protein insertase [K03217]
Cs308_0337: type III secretion protein C [K03219]
Cs308_0457: type III secretion protein J [K03222]
Cs308_0455: type III secretion protein L [K03223]
Cs308_0342: ATP synthase in type III secretion protein N [K03224; EC 7.4.2.8]
Cs308_0454: type III secretion protein R [K03226]
Cs308_0453: type III secretion protein S [K03227]
Cs308_0452: type III secretion protein T [K03228]
Cs308_0896: type III secretion protein U [K03229]
Cs308_0897: type III secretion protein V [K03230]
Cs308_0341: type III secretion protein O [K04056]
Cs308_0898: type III secretion protein W [K04058]
Cs308_0190: SecD/SecF fusion protein [K12257]
